A KEGG organism pathway
Organism: Vespula pensylvanica (western yellowjacket) (Eukaryotes > Animals > Insects > Hymenoptera)
The steps and any description are KEGG's general ones. This genome's genes are matched to them by orthology.

Genes:
  122627717: homocysteine S-methyltransferase-like [K00547; EC 2.1.1.10]
  122627748: proton-coupled folate transporter-like [K14613]
  122628389: multidrug resistance-associated protein 5-like isoform X1 [K05668]
  Shmt (122628748): serine hydroxymethyltransferase isoform X1 [K00600; EC 2.1.2.1]
  pug (122630025): C-1-tetrahydrofolate synthase, cytoplasmic isoform X1 [K00288; EC 1.5.1.5, 3.5.4.9, 6.3.4.3]
  122630807: probable multidrug resistance-associated protein lethal(2)03659 isoform X1 [K05673]
  122631280: ATP-binding cassette sub-family C member 4 isoform X1 [K05673]
  E23 (122633676): ABC transporter G family member 14 isoform X1 [K05681]
  122634775: ATP-binding cassette sub-family C member 4-like isoform X1 [K05673]
  122634776: ATP-binding cassette sub-family C member 4-like [K05673]
  Mthfs (122635980): 5-formyltetrahydrofolate cyclo-ligase [K01934; EC 6.3.3.2]
  122636165: ATP-binding cassette sub-family C member 4-like [K05673]
  MRP (122636436): multidrug resistance-associated protein 1 isoform X1 [K05665; EC 7.6.2.3]
  Fpgs1 (122636769): folylpolyglutamate synthase, mitochondrial-like [K01930; EC 6.3.2.17]
  Ts (122637248): thymidylate synthase [K00560; EC 2.1.1.45]
  Dhfr (122637896): dihydrofolate reductase [K00287; EC 1.5.1.3]

The pathway described above: Folate transport and metabolism - Vespula pensylvanica (western yellowjacket)
KEGG pathway vps04981
Class: Organismal Systems > Digestive system
